Hydrolases: acting on acid anhydrides (EC 3.6) in the metabolic network seed_Seed242231_4 of Neisseria gonorrhoeae (strain ATCC 700825 / FA 1090)

- diphosphate phosphohydrolase (rxn00001): diphosphate + H2O => H(+) + 2 phosphate [cytoplasm]. Genes: peg.262. EC 3.6.1.1
- Phosphoribosyl-ATP pyrophosphohydrolase (rxn02834): 1-(5-phospho-beta-D-ribosyl)-ATP + H2O => diphosphate + H(+) + 1-(5-phospho-beta-D-ribosyl)-5'-AMP [cytoplasm]. Genes: peg.141 and peg.210. EC 3.6.1.31
- UDP-2,3-bis[(3R)-3-hydroxymyristoyl]-alpha-D-glucosamine 2,3-bis[(3R)-3-hydroxymyristoyl]-beta-D-glucosaminyl 1-phosphate phosphohydrolase (rxn03130): UDP-2-N,3-O-bis[(3R)-3-hydroxytetradecanoyl]-alpha-D-glucosamine + H2O => UMP + 2 H(+) + 2-N,3-O-bis[(3R)-3-hydroxytetradecanoyl]-alpha-D-glucosaminyl 1-phosphate [cytoplasm]. Genes: peg.1426. EC 3.6.1.54
- ATP phosphohydrolase (rxn00062): ATP + H2O => ADP + H(+) + phosphate [cytoplasm]. EC 3.6.4.13, 5.6.2.4, 3.6.4.12, 5.6.2.3
- P1,P4-bis(5'-adenosyl)-tetraphosphate nucleotidebisphosphohydrolase (rxn00095): P(1),P(4)-bis(5'-adenosyl) tetraphosphate + H2O => 2 ADP + 2 H(+) [cytoplasm]. Genes: peg.312. EC 3.6.1.41
- undecaprenyl-diphosphate phosphohydrolase (rxn03901): di-trans,octa-cis-undecaprenyl diphosphate + H2O => all-trans-undecaprenyl phosphate + H(+) + phosphate [cytoplasm]. Genes: peg.1609. EC 3.6.1.27
- R04638 (rxn03173): 7,8-Dihydroneopterin 3'-triphosphate + H2O => diphosphate + Dihydroneopterin phosphate + 2 H(+) [cytoplasm]. Genes: peg.263. EC 3.6.1.67
- dUTP nucleotidohydrolase (rxn01519): dUTP + H2O => diphosphate + H(+) + dUMP [cytoplasm]. Genes: peg.27. EC 3.6.1.23
